AGORA2 Klebsiella pneumoniae ERR2221116: Pentose phosphate pathway
Organism: Klebsiella pneumoniae ERR2221116
27 reactions and 45 genes.
Reactions are grouped by the subsystem they have in other AGORA2 strains.

1. Deoxyribokinase (DRBK), EC 2.7.1.15
   ATP + 2-deoxy-D-ribose → 2-deoxy-D-ribose 5-phosphate(2-) + ADP + H+  (cytoplasm)
   Genes: ERR2221116.contigs.RAST.CDS.3639 or ERR2221116.contigs.RAST.CDS.529 or ERR2221116.contigs.RAST.CDS.2698 or ERR2221116.contigs.RAST.CDS.2024

2. 2-Deoxy-D-ribose-5-phosphate acetaldehyde-lyase (DRPAr), EC 4.1.2.4
   2-deoxy-D-ribose 5-phosphate(2-) ⇌ Acetaldehyde + Glyceraldehyde 3-phosphate  (cytoplasm)
   Genes: ERR2221116.contigs.RAST.CDS.3665 or ERR2221116.contigs.RAST.CDS.3902

3. Transaldolase (TALA), EC 2.2.1.2
   Glyceraldehyde 3-phosphate + Sedoheptulose 7-phosphate ⇌ D-Erythrose 4-phosphate + D-Fructose 6-phosphate  (cytoplasm)
   Genes: ERR2221116.contigs.RAST.CDS.3930 or ERR2221116.contigs.RAST.CDS.2544 or ERR2221116.contigs.RAST.CDS.999 or ERR2221116.contigs.RAST.CDS.407

4. Sedoheptulose 1,7-bisphosphate D-glyceraldehyde-3-phosphate-lyase (FBA3), EC 4.1.2.13
   Sedoheptulose 1,7-bisphosphate ⇌ Dihydroxyacetone phosphate + D-Erythrose 4-phosphate  (cytoplasm)
   Genes: ERR2221116.contigs.RAST.CDS.2023 or ERR2221116.contigs.RAST.CDS.1566 or ERR2221116.contigs.RAST.CDS.4174

5. Transketolase (TKT2), EC 2.2.1.1
   D-Erythrose 4-phosphate + D-xylulose 5-phosphate(2-) ⇌ D-Fructose 6-phosphate + Glyceraldehyde 3-phosphate  (cytoplasm)
   Genes: ERR2221116.contigs.RAST.CDS.1563 or ERR2221116.contigs.RAST.CDS.1000 or ERR2221116.contigs.RAST.CDS.168 or ERR2221116.contigs.RAST.CDS.2543 or ERR2221116.contigs.RAST.CDS.2431 or ERR2221116.contigs.RAST.CDS.2743 or ERR2221116.contigs.RAST.CDS.3218 or ERR2221116.contigs.RAST.CDS.3219 or ERR2221116.contigs.RAST.CDS.2742

6. Transketolase (TKT1), EC 2.2.1.1
   alpha-D-Ribose 5-phosphate + D-xylulose 5-phosphate(2-) ⇌ Glyceraldehyde 3-phosphate + Sedoheptulose 7-phosphate  (cytoplasm)
   Genes: ERR2221116.contigs.RAST.CDS.168 or ERR2221116.contigs.RAST.CDS.2543 or ERR2221116.contigs.RAST.CDS.2431 or ERR2221116.contigs.RAST.CDS.1000 or ERR2221116.contigs.RAST.CDS.1563 or ERR2221116.contigs.RAST.CDS.2743 or ERR2221116.contigs.RAST.CDS.3218 or ERR2221116.contigs.RAST.CDS.3219 or ERR2221116.contigs.RAST.CDS.2742

7. ATPSedoheptulose 7-phosphate 1-phosphotransferase (PFK_3), EC 2.7.1.11
   ATP + Sedoheptulose 7-phosphate → ADP + H+ + Sedoheptulose 1,7-bisphosphate  (cytoplasm)
   Genes: ERR2221116.contigs.RAST.CDS.387 or ERR2221116.contigs.RAST.CDS.356

8. 2-Deoxy-D-Ribose 1-Phosphate 1, 5-Phosphomutase Ec:5.4.2.7 (r0570)
   2-Deoxy-D-ribose 1-phosphate ⇌ 2-deoxy-D-ribose 5-phosphate(2-)  (cytoplasm)
   Genes: ERR2221116.contigs.RAST.CDS.3904

9. D-Glucono-1,5-lactone lactonohydrolase (G15LACH), EC 3.1.1.17
   Gluconolactone + H2O ⇌ D-gluconate + H+  (cytoplasm)
   Genes: ERR2221116.contigs.RAST.CDS.1081

10. gluconate 2-dehydrogenase (acceptor) (AC2DHOR), EC 1.1.99.3
   FAD + D-gluconate → 2-Dehydro-D-gluconate + FADH2  (cytoplasm)
   Genes: ERR2221116.contigs.RAST.CDS.4734 or ERR2221116.contigs.RAST.CDS.4735 or ERR2221116.contigs.RAST.CDS.4733

11. gluconokinase (GNK), EC 2.7.1.12
   ATP + D-gluconate → 6-Phospho-D-gluconate + ADP + H+  (cytoplasm)
   Genes: ERR2221116.contigs.RAST.CDS.1874

12. 6-phosphogluconate dehydratase (EDD), EC 4.2.1.12
   6-Phospho-D-gluconate → 2-Dehydro-3-deoxy-D-gluconate 6-phosphate + H2O  (cytoplasm)
   Genes: ERR2221116.contigs.RAST.CDS.822

13. 2-dehydro-3-deoxy-phosphogluconate aldolase (EDA), EC 4.1.2.14
   2-Dehydro-3-deoxy-D-gluconate 6-phosphate → Glyceraldehyde 3-phosphate + Pyruvate  (cytoplasm)

14. Phosphogluconate Dehydrogenase (GND), EC 1.1.1.351, 1.1.1.44
   6-Phospho-D-gluconate + NADP+ → CO2 + NADPH + D-ribulose 5-phosphate(2-)  (cytoplasm)
   Genes: ERR2221116.contigs.RAST.CDS.4224

15. Ribulose 5-Phosphate 3-Epimerase (RPE), EC 5.1.3.1
   D-ribulose 5-phosphate(2-) ⇌ D-xylulose 5-phosphate(2-)  (cytoplasm)
   Genes: ERR2221116.contigs.RAST.CDS.1919 or ERR2221116.contigs.RAST.CDS.3622 or ERR2221116.contigs.RAST.CDS.3667

16. Ribose-5-Phosphate Isomerase (RPI), EC 5.3.1.6
   alpha-D-Ribose 5-phosphate ⇌ D-ribulose 5-phosphate(2-)  (cytoplasm)
   Genes: ERR2221116.contigs.RAST.CDS.1571 or ERR2221116.contigs.RAST.CDS.998

17. phosphogluconate dehydrogenase, NAD-dependent (GND2)
   6-Phospho-D-gluconate + NAD+ → CO2 + NADH + D-ribulose 5-phosphate(2-)  (cytoplasm)
   Genes: ERR2221116.contigs.RAST.CDS.4224

18. beta-D-Glucose-6-phosphateNADP+ 1-oxoreductase (G6PBDH), EC 1.1.1.49
   beta-D-glucose 6-phosphate + NADP+ ⇌ 6-phospho-D-glucono-1,5-lactone + H+ + NADPH  (cytoplasm)
   Genes: ERR2221116.contigs.RAST.CDS.821

19. 6-Phosphogluconolactonase (PGL), EC 3.1.1.31
   6-phospho-D-glucono-1,5-lactone + H2O → 6-Phospho-D-gluconate + H+  (cytoplasm)
   Genes: ERR2221116.contigs.RAST.CDS.511

20. glucose 6-phosphate dehydrogenase (G6PDH2)
   D-Glucose 6-phosphate + NADP+ → 6-phospho-D-glucono-1,5-lactone + H+ + NADPH  (cytoplasm)
   Genes: ERR2221116.contigs.RAST.CDS.821

21. Glucose dehydrogenase (ubiquinone-8 as acceptor), periplasmatic (GLCDepp)
   D-glucose [periplasm] + H2O [periplasm] + Ubiquinone-8 [cytoplasm] → D-gluconate [periplasm] + H+ [periplasm] + Ubiquinol-8 [cytoplasm]

22. Phosphopentomutase (PPM), EC 5.4.2.-, 5.4.2.2, 5.4.2.7
   alpha-D-Ribose 1-phosphate ⇌ alpha-D-Ribose 5-phosphate  (cytoplasm)
   Genes: ERR2221116.contigs.RAST.CDS.3904

23. Phosphoribosylpyrophosphate Synthetase (PRPPS), EC 2.7.6.1
   ATP + alpha-D-Ribose 5-phosphate ⇌ AMP + H+ + 5-Phospho-alpha-D-ribose 1-diphosphate  (cytoplasm)
   Genes: ERR2221116.contigs.RAST.CDS.4541

24. Ribokinase (RBK), EC 2.7.1.15
   ATP + D-ribose → ADP + H+ + alpha-D-Ribose 5-phosphate  (cytoplasm)
   Genes: ERR2221116.contigs.RAST.CDS.3639 or ERR2221116.contigs.RAST.CDS.2024 or ERR2221116.contigs.RAST.CDS.2698 or ERR2221116.contigs.RAST.CDS.529

25. D-Ribulokinase (RBK_D), EC 2.7.1.47
   ATP + D-ribulose → ADP + H+ + D-ribulose 5-phosphate(2-)  (cytoplasm)
   Genes: ERR2221116.contigs.RAST.CDS.3148 or ERR2221116.contigs.RAST.CDS.4176

26. L-ribulokinase (L-ribulose) (RBK_L1), EC 2.7.1.16
   ATP + L-Ribulose → ADP + H+ + L-Ribulose 5-phosphate  (cytoplasm)
   Genes: ERR2221116.contigs.RAST.CDS.3148

27. Xylulokinase (XYLK), EC 2.7.1.17
   ATP + D-xylulose → ADP + H+ + D-xylulose 5-phosphate(2-)  (cytoplasm)
   Genes: ERR2221116.contigs.RAST.CDS.3664 or ERR2221116.contigs.RAST.CDS.1027 or ERR2221116.contigs.RAST.CDS.4181

Genes: ERR2221116.contigs.RAST.CDS.4734, ERR2221116.contigs.RAST.CDS.4735, ERR2221116.contigs.RAST.CDS.4733, ERR2221116.contigs.RAST.CDS.3639, ERR2221116.contigs.RAST.CDS.529, ERR2221116.contigs.RAST.CDS.2698, ERR2221116.contigs.RAST.CDS.2024, ERR2221116.contigs.RAST.CDS.3665, ERR2221116.contigs.RAST.CDS.3902, ERR2221116.contigs.RAST.CDS.822, ERR2221116.contigs.RAST.CDS.2023, ERR2221116.contigs.RAST.CDS.1566, ERR2221116.contigs.RAST.CDS.4174, ERR2221116.contigs.RAST.CDS.1081, ERR2221116.contigs.RAST.CDS.821, ERR2221116.contigs.RAST.CDS.4224, ERR2221116.contigs.RAST.CDS.1874, ERR2221116.contigs.RAST.CDS.387, ERR2221116.contigs.RAST.CDS.356, ERR2221116.contigs.RAST.CDS.511, ERR2221116.contigs.RAST.CDS.3904, ERR2221116.contigs.RAST.CDS.4541, ERR2221116.contigs.RAST.CDS.3148, ERR2221116.contigs.RAST.CDS.4176, ERR2221116.contigs.RAST.CDS.1919, ERR2221116.contigs.RAST.CDS.3622, ERR2221116.contigs.RAST.CDS.3667, ERR2221116.contigs.RAST.CDS.1571, ERR2221116.contigs.RAST.CDS.998, ERR2221116.contigs.RAST.CDS.3930, ERR2221116.contigs.RAST.CDS.2544, ERR2221116.contigs.RAST.CDS.999, ERR2221116.contigs.RAST.CDS.407, ERR2221116.contigs.RAST.CDS.168, ERR2221116.contigs.RAST.CDS.2543, ERR2221116.contigs.RAST.CDS.2431, ERR2221116.contigs.RAST.CDS.1000, ERR2221116.contigs.RAST.CDS.1563, ERR2221116.contigs.RAST.CDS.2743, ERR2221116.contigs.RAST.CDS.3218, ERR2221116.contigs.RAST.CDS.3219, ERR2221116.contigs.RAST.CDS.2742, ERR2221116.contigs.RAST.CDS.3664, ERR2221116.contigs.RAST.CDS.1027, ERR2221116.contigs.RAST.CDS.4181